Lipoprotein biosynthesis (diacylglyceryl transfer) in Thioalkalivibrio nitratireducens DSM 14787

Class: Protein modification. Proteins placed by automatic annotation (unreviewed entries).

Member: phosphatidylglycerol--prolipoprotein diacylglyceryl transferase (EC 2.5.1.145). Genes: lgt [H] (TVNIR_1077, L0DUU0)
  L-cysteinyl-[prolipoprotein] + a 1,2-diacyl-sn-glycero-3-phospho-(1'-sn-glycerol) = an S-1,2-diacyl-sn-glyceryl-L-cysteinyl-[prolipoprotein] + sn-glycerol 1-phosphate + H(+) [RHEA:56712]
